Organism: Glycine max
Source: MapMan bin assignment (MapMan store resource 533)

Genes assigned to this bin (1):
- rps2 (30S ribosomal protein S2)

MapMan bin: Protein biosynthesis > organelle machinery > plastidial ribosome biogenesis > small ribosomal subunit proteome > component uS2c
Identifier: 17.6.2.3.2
Parent bin: Protein biosynthesis > organelle machinery > plastidial ribosome biogenesis > small ribosomal subunit proteome
